Adenosylcobalamin biosynthesis in Qipengyuania nanhaisediminis

Class: Cofactor biosynthesis. Proteins placed by automatic annotation (unreviewed entries).

Sub-pathway: adenosylcobalamin from cob(II)yrinate a,c-diamide
Step 2 of 7: corrinoid adenosyltransferase (EC 2.5.1.17). Genes: SAMN04488060_0729 (A0A1I5L495)
  2 cob(II)yrinate a,c diamide + reduced [electron-transfer flavoprotein] + 2 ATP = 2 adenosylcob(III)yrinate a,c-diamide + 2 triphosphate + oxidized [electron-transfer flavoprotein] + 3 H(+) [RHEA:11528]
  2 cob(II)alamin + reduced [electron-transfer flavoprotein] + 2 ATP = 2 adenosylcob(III)alamin + 2 triphosphate + oxidized [electron-transfer flavoprotein] + 3 H(+) [RHEA:28671]
